Gut microbiome atlas model msp_0395: Porphyrin and chlorophyll metabolism
Organism: Brachyspira sp. CAG:700 (metagenomic species pangenome msp_0395)
20 reactions.
The model file names no subsystems; reactions are grouped by the subsystem or pathway that their identifiers have in BiGG, VMH, KEGG or MetaCyc, so a group may be only a fragment of its pathway.

- 2 5-Aminolevulinate → 2 H2O + H+ + Porphobilinogen in the cytosol. 5-Aminolevulinate hydro-lyase(adding 5-aminolevulinate and (EC 4.2.1.24), no gene assigned.
- H2O + 4 Porphobilinogen → 4 NH3 + Hydroxymethylbilane in the cytosol. Porphobilinogen ammonia-lyase (polymerizing) (EC 2.5.1.61, 4.3.1.8), no gene assigned.
- Hydroxymethylbilane ⇌ H2O + UroporphyrinogenIII in the cytosol. Hydroxymethylbilane hydro-lyase(cyclizing) (EC 4.2.1.75), no gene assigned.
- 2 S-Adenosyl-L-methionine + UroporphyrinogenIII ⇌ 2 S-Adenosyl-homocysteine + 2 H+ + Precorrin 2 in the cytosol. S-Adenosyl-L-methionine:uroporphyrin-III C-methyltransferase (EC 2.1.1.107), no gene assigned.
- 2 S-Adenosyl-L-methionine + Precorrin 6B ⇌ CO2 + 2 S-Adenosyl-homocysteine + 2 H+ + Precorrin 8 in the cytosol. S-Adenosyl-L-methionine:1-precorrin-6Y C5,15-methyltransferase (EC 2.1.1.132), no gene assigned.
- CO2 + S-Adenosyl-homocysteine + Cobalt-precorrin 8 → S-Adenosyl-L-methionine + Cobalt-precorrin 7 in the cytosol. rxn07589 (EC 2.1.1.196), no gene assigned.
- 2 S-Adenosyl-L-methionine + CoproporphyrinogenIII ⇌ 2 CO2 + 2 L-Methionine + ProtoporphyrinogenIX + 2 5'-Deoxyadenosine in the cytosol. coproporphyrinogen-III:S-adenosyl-L-methionine (EC 1.3.99.22), no gene assigned.
- 5-Aminolevulinate ⇌ L-Glutamate1-semialdehyde in the cytosol. (S)-4-Amino-5-oxopentanoate 4,5-aminomutase (EC 5.4.3.8), no gene assigned.
- NADPH + H+ + L-Glutamyl-tRNA-Glu ⇌ NADP + L-Glutamate1-semialdehyde + tRNA-Glu in the cytosol. L-glutamate-semialdehyde: NADP+ (EC 1.2.1.70), no gene assigned.
- ATP + L-Glutamate + H+ + tRNA-Glu → PPi + AMP + L-Glutamyl-tRNA-Glu in the cytosol. L-Glutamate:tRNA(Glu) ligase (AMP-forming) (EC 6.1.1.17, 6.1.1.24), no gene assigned.
- 2 H+ + Siroheme → Sirohydrochlorin + Fe2+ in the cytosol. S-Adenosyl-L-methionine:uroporphyrin-III C-methyltransferase (EC 4.99.1.4), no gene assigned.
- NADH + H+ + Sirohydrochlorin → NAD + Precorrin 2 in the cytosol. S-Adenosyl-L-methionine:uroporphyrin-III C-methyltransferase (EC 1.3.1.76, 2.1.1.107), no gene assigned.
- Nicotinate ribonucleotide + Dimethylbenzimidazole ⇌ H+ + Niacin + alpha-Ribazole 5'-phosphate in the cytosol. Nicotinate-nucleotide:dimethylbenzimidazole (EC 2.4.2.21), no gene assigned.
- H2O + alpha-Ribazole 5'-phosphate → Phosphate + H+ + alpha-Ribazole in the cytosol. alpha-ribazole 5-phosphate phosphatase (EC 3.1.3.73), no gene assigned.
- Cobalt-precorrin 2 → 2 H+ + Co2+ + Sirohydrochlorin in the cytosol. sirohydrochlorin cobalt-lyase (EC 4.99.1.3), no gene assigned.
- H+ + L-Threonine phosphate → CO2 + (R)-1-Aminopropan-2-yl phosphate in the cytosol. L-threonine-O-3-phosphate carboxy-lyase (EC 4.1.1.81), no gene assigned.
- 2 H2O + 2 ATP + 2 L-Glutamine + Hydrogenobyrinate ⇌ 2 ADP + 2 Phosphate + 2 L-Glutamate + 2 H+ + Hydrogenobyrinate diamide in the cytosol. rxn06887 (EC 6.3.5.9), no gene assigned.
- 2 H2O + 2 ATP + 2 L-Glutamine + Cobyrinate ⇌ 2 ADP + 2 Phosphate + 2 L-Glutamate + 2 H+ + Cob(II)yrinate diamide in the cytosol. rxn06979 (EC 6.3.1.-), no gene assigned.
- NADPH + O2 + H+ + Chlorophyllide → H2O + NADP + 7-Hydroxychlorophyllide a in the cytosol. rxn11737 (EC 1.13.12.14), no gene assigned.
- NADPH + O2 + H+ + 7-Hydroxychlorophyllide a → 2 H2O + NADP + Chlorophyllide b in the cytosol. rxn11738 (EC 1.13.12.14), no gene assigned.